# Cysteine and methionine metabolism - Nitrosomonas sp. AL212
KEGG pathway nit00270
Organism: Nitrosomonas sp. AL212 (Prokaryotes > Bacteria > Betaproteobacteria > Nitrosomonas)
The steps and any description are KEGG's general ones. This genome's genes are matched to them by orthology.
Class: Metabolism > Amino acid metabolism

Cysteine and methionine are sulfur-containing amino acids. Cysteine is synthesized from serine through different pathways in different organism groups. In bacteria and plants, cysteine is converted from serine (via acetylserine) by transfer of hydrogen sulfide. In animals, methionine-derived homocysteine is used as sulfur source and its condensation product with serine (cystathionine) is converted to cysteine. Cysteine is metabolized to pyruvate in multiple routes. Methionine is an essential amino acid, which animals cannot synthesize. In bacteria and plants, methionine is synthesized from aspartate. S-Adenosylmethionine (SAM), synthesized from methionine and ATP, is a methyl group donor in many important transfer reactions including DNA methylation for regulation of gene expression. SAM may also be used to regenerate methionine in the methionine salvage pathway.

## Cysteine biosynthesis, serine => cysteine (module M00021, complete in this genome)
(1) L-Serine <=> O-Acetyl-L-serine. L-Serine + Acetyl-CoA <=> O-Acetyl-L-serine + CoA (R00586, EC 2.3.1.30). Catalysed by serine O-acetyltransferase: NAL212_0633.
(2) O-Acetyl-L-serine + Hydrogen sulfide => L-Cysteine. O-Acetyl-L-serine + Hydrogen sulfide <=> L-Cysteine + Acetate (R00897, EC 2.5.1.47). Catalysed by cysteine synthase: NAL212_0632.

## Methionine biosynthesis, aspartate => homoserine => methionine (module M00017, partly present)
(1) L-Aspartate => 4-Phospho-L-aspartate. ATP + L-Aspartate <=> ADP + 4-Phospho-L-aspartate (R00480, EC 2.7.2.4). Catalysed by aspartate kinase: NAL212_1513.
(2) 4-Phospho-L-aspartate => L-Aspartate 4-semialdehyde. L-Aspartate 4-semialdehyde + Orthophosphate + NADP+ <=> 4-Phospho-L-aspartate + NADPH + H+ (R02291, EC 1.2.1.11). Catalysed by aspartate-semialdehyde dehydrogenase: NAL212_0974.
(3) L-Aspartate 4-semialdehyde <=> L-Homoserine. L-Homoserine + NAD+ <=> L-Aspartate 4-semialdehyde + NADH + H+ (R01773, EC 1.1.1.3). Catalysed by homoserine dehydrogenase: NAL212_1612. Alternatively: L-Homoserine + NADP+ <=> L-Aspartate 4-semialdehyde + NADPH + H+ (R01775, EC 1.1.1.3). Catalysed by homoserine dehydrogenase: NAL212_1612.
(4) L-Homoserine <=> O-Succinyl-L-homoserine. Succinyl-CoA + L-Homoserine <=> CoA + O-Succinyl-L-homoserine (R01777, EC 2.3.1.46). Catalysed by homoserine O-acetyltransferase/O-succinyltransferase: NAL212_0725.
(5) O-Succinyl-L-homoserine => L-Cystathionine. Reaction R03260. No gene is listed for this step.
(6) From the product of step 3: L-Homoserine => O-Phospho-L-homoserine. Reaction R01771. No gene is listed for this step.
(7) O-Phospho-L-homoserine => L-Cystathionine. Reaction R13363. No gene is listed for this step.
(8) L-Cystathionine => L-Homocysteine. L-Cystathionine + H2O <=> L-Homocysteine + Ammonia + Pyruvate (R01286, EC 4.4.1.13). Catalysed by cysteine-S-conjugate beta-lyase: NAL212_2291.
(9) L-Homocysteine => L-Methionine. 5-Methyltetrahydrofolate + L-Homocysteine <=> Tetrahydrofolate + L-Methionine (R00946, EC 2.1.1.13). Catalysed by 5-methyltetrahydrofolate--homocysteine methyltransferase: NAL212_0438. Alternatively: 5-Methyltetrahydropteroyltri-L-glutamate + L-Homocysteine <=> Tetrahydropteroyltri-L-glutamate + L-Methionine (R04405, EC 2.1.1.14). Catalysed by 5-methyltetrahydropteroyltriglutamate--homocysteine methyltransferase: NAL212_1609.

## Methionine degradation (module M00035, partly present)
(1) L-Methionine => S-Adenosyl-L-methionine. Orthophosphate + Diphosphate + S-Adenosyl-L-methionine <=> ATP + L-Methionine + H2O (R00177, EC 2.5.1.6). Catalysed by S-adenosylmethionine synthetase: NAL212_1575.
(2) S-Adenosyl-L-methionine => S-Adenosyl-L-homocysteine. Reaction R04858. No gene is listed for this step.
(3) S-Adenosyl-L-homocysteine => L-Homocysteine. S-Adenosyl-L-homocysteine + H2O <=> Adenosine + L-Homocysteine (R00192, EC 3.13.2.1). Catalysed by adenosylhomocysteinase: NAL212_1576.
(4) L-Serine + L-Homocysteine => L-Cystathionine. Reaction R01290. No gene is listed for this step.

## Further reactions
* S-Adenosylmethioninamine => 5'-Methylthioadenosine. S-Adenosylmethioninamine + Putrescine <=> 5'-Methylthioadenosine + Spermidine (R01920, EC 2.5.1.16). Catalysed by spermidine synthase: NAL212_0495.
* 5'-Methylthioadenosine => 5-Methylthio-D-ribose. 5'-Methylthioadenosine + H2O <=> Adenine + 5-Methylthio-D-ribose (R01401, EC 3.2.2.9). Catalysed by adenosylhomocysteine nucleosidase: NAL212_0907.
* 5'-Methylthioadenosine => S-Methyl-5-thio-D-ribose 1-phosphate. 5'-Methylthioadenosine + Orthophosphate <=> Adenine + S-Methyl-5-thio-D-ribose 1-phosphate (R01402, EC 2.4.2.28). Catalysed by purine-nucleoside/S-methyl-5'-thioadenosine phosphorylase / adenosine deaminase: NAL212_2633.
* S-Adenosyl-L-homocysteine => S-Ribosyl-L-homocysteine. S-Adenosyl-L-homocysteine + H2O <=> S-Ribosyl-L-homocysteine + Adenine (R00194, EC 3.2.2.9). Catalysed by adenosylhomocysteine nucleosidase: NAL212_0907.
* Methanethiol => L-Methionine. O-Acetyl-L-homoserine + Methanethiol <=> L-Methionine + Acetate (R00651, EC 2.5.1.49). Catalysed by O-acetylhomoserine (thiol)-lyase: NAL212_1107.
* 5'-Methylthioadenosine => 5'-S-Methyl-5'-thioinosine. 5'-Methylthioadenosine + H2O <=> 5'-S-Methyl-5'-thioinosine + Ammonia (R09660, EC 3.5.4.31). Catalysed by 5-methylthioadenosine/S-adenosylhomocysteine deaminase: NAL212_1437.
* 5'-S-Methyl-5'-thioinosine => S-Methyl-5-thio-D-ribose 1-phosphate. 5'-S-Methyl-5'-thioinosine + Orthophosphate <=> Hypoxanthine + S-Methyl-5-thio-D-ribose 1-phosphate (R09668, EC 2.4.2.44). Catalysed by 5'-methylthioinosine phosphorylase: NAL212_2410.
* S-Inosyl-L-homocysteine => S-Adenosyl-L-homocysteine. S-Adenosyl-L-homocysteine + H2O <=> S-Inosyl-L-homocysteine + Ammonia (R00193, EC 3.5.4.28). Catalysed by 5-methylthioadenosine/S-adenosylhomocysteine deaminase: NAL212_1437.
* L-Homoserine => O-Acetyl-L-homoserine. Acetyl-CoA + L-Homoserine <=> CoA + O-Acetyl-L-homoserine (R01776, EC 2.3.1.31). Catalysed by homoserine O-acetyltransferase/O-succinyltransferase: NAL212_0725.
* O-Acetyl-L-homoserine => L-Homocysteine. O-Acetyl-L-homoserine + Hydrogen sulfide <=> L-Homocysteine + Acetate (R01287, EC 2.5.1.49). Catalysed by O-acetylhomoserine (thiol)-lyase: NAL212_1107.
* O-Acetyl-L-homoserine => L-Homocysteine. O-Acetyl-L-homoserine + Thiosulfate + Thioredoxin + H+ <=> L-Homocysteine + Sulfite + Thioredoxin disulfide + Acetate (R02026). Catalysed by O-acetylhomoserine (thiol)-lyase: NAL212_1107.
* 2-Oxobutanoate <=> (S)-2-Aminobutanoate. (S)-2-Aminobutanoate + 2-Oxoglutarate <=> 2-Oxobutanoate + L-Glutamate (R10991, EC 2.6.1.42). Catalysed by branched-chain amino acid aminotransferase: NAL212_0855.
* (S)-2-Aminobutanoate => gamma-L-Glutamyl-L-2-aminobutyrate. ATP + L-Glutamate + (S)-2-Aminobutanoate <=> ADP + Orthophosphate + gamma-L-Glutamyl-L-2-aminobutyrate (R10993, EC 6.3.2.2). Catalysed by glutamate---cysteine ligase: NAL212_2393.
* gamma-L-Glutamyl-L-2-aminobutyrate => Ophthalmate. ATP + gamma-L-Glutamyl-L-2-aminobutyrate + Glycine <=> ADP + Orthophosphate + Ophthalmate (R10994, EC 6.3.2.3). Catalysed by glutathione synthase: NAL212_2394.
* O-Succinyl-L-homoserine => L-Homocysteine. O-Succinyl-L-homoserine + Hydrogen sulfide <=> L-Homocysteine + Succinate (R01288, EC 2.5.1.-). Catalysed by O-succinylhomoserine sulfhydrylase: NAL212_0985.
* L-Cysteine <=> Pyruvate. L-Cysteine + H2O <=> Hydrogen sulfide + Pyruvate + Ammonia (R00782, EC 4.4.1.13). Catalysed by cysteine-S-conjugate beta-lyase: NAL212_2291.
* 3-Sulfino-L-alanine => 3-Sulfinylpyruvate. 3-Sulfino-L-alanine + 2-Oxoglutarate <=> 3-Sulfinylpyruvate + L-Glutamate (R02619, EC 2.6.1.1). Catalysed by aspartate aminotransferase: NAL212_1544.
* L-Cysteine <=> Mercaptopyruvate. L-Cysteine + 2-Oxoglutarate <=> Mercaptopyruvate + Glutamate (R00896, EC 2.6.1.1). Catalysed by aspartate aminotransferase: NAL212_1544.
* L-Cysteate <=> 3-Sulfopyruvate. L-Cysteate + 2-Oxoglutarate <=> 3-Sulfopyruvate + L-Glutamate (R02433, EC 2.6.1.1). Catalysed by aspartate aminotransferase: NAL212_1544.
* L-Cystine => Thiocysteine. L-Cystine + H2O <=> Pyruvate + Ammonia + Thiocysteine (R02408, EC 4.4.1.13). Catalysed by cysteine-S-conjugate beta-lyase: NAL212_2291.
* L-Serine => Dehydroalanine. L-Serine <=> Dehydroalanine + H2O (R00590, EC 4.3.1.17). Catalysed by L-serine dehydratase: NAL212_1602.
* O-Phospho-L-serine <=> 3-Phosphonooxypyruvate. O-Phospho-L-serine + 2-Oxoglutarate <=> 3-Phosphonooxypyruvate + L-Glutamate (R04173, EC 2.6.1.52). Catalysed by phosphoserine aminotransferase: NAL212_1124.
* 3-Phosphonooxypyruvate <=> 3-Phospho-D-glycerate. 3-Phospho-D-glycerate + NAD+ <=> 3-Phosphonooxypyruvate + NADH + H+ (R01513, EC 1.1.1.95). Catalysed by D-3-phosphoglycerate dehydrogenase / 2-oxoglutarate reductase: NAL212_0736, NAL212_1123.
* O-Phospho-L-serine => L-Cysteine. O-Phospho-L-serine + Hydrogen sulfide <=> L-Cysteine + Orthophosphate (R07274, EC 2.5.1.47). Catalysed by cysteine synthase: NAL212_0632.
* O-Acetyl-L-serine => S-Sulfo-L-cysteine. O-Acetyl-L-serine + Thiosulfate <=> S-Sulfo-L-cysteine + Acetate (R03132, EC 2.5.1.144). Catalysed by S-sulfo-L-cysteine synthase (O-acetyl-L-serine-dependent): NAL212_0624.
* (2R)-3-Sulfolactate <=> 3-Sulfopyruvate. (2R)-3-Sulfolactate + NAD+ <=> 3-Sulfopyruvate + NADH + H+ (R07136, EC 1.1.1.37). Catalysed by malate dehydrogenase: NAL212_2821.

## Compounds on the reference map, across all species
S-Adenosyl-L-methionine; S-Adenosyl-L-homocysteine; Pyruvate; L-Alanine; L-Aspartate; Glutathione; Sulfate; L-Serine; L-Methionine; Sulfite; L-Cysteine; 2-Oxobutanoate; L-Homocysteine; 5'-Methylthioadenosine; 3-Phospho-D-glycerate; L-Homoserine; Hydrogen sulfide; Methanethiol; L-Aspartate 4-semialdehyde; L-Cystine; L-Cysteate; 3-Sulfino-L-alanine; D-Cysteine; Mercaptopyruvate; O-Acetyl-L-serine; O-Phospho-L-serine; O-Acetyl-L-homoserine; O-Succinyl-L-homoserine; S-Adenosylmethioninamine; 4-Methylthio-2-oxobutanoic acid; 1-Aminocyclopropane-1-carboxylate; L-Homocystine; Thiocysteine; Dehydroalanine; L-Cystathionine; (S)-2-Aminobutanoate; L-Methionine S-oxide; 4-Phospho-L-aspartate; 5-Methylthio-D-ribose; N-Formylmethionine; 3-Phosphonooxypyruvate; S-Inosyl-L-homocysteine; S-Ribosyl-L-homocysteine; S-Methyl-5-thio-D-ribose 1-phosphate; S-Methyl-5-thio-D-ribulose 1-phosphate; Nicotianamine; Aminoacyl-L-methionine; S-Glutathionyl-L-cysteine; 3-Sulfinylpyruvate; 3-Sulfopyruvate; 3-Mercaptolactate; S-Sulfo-L-cysteine; Ethylene; 3-(Methylthio)propanoate; Sulfur dioxide; 1-Deoxy-D-xylulose 5-phosphate; HSO3-; (S)-3-Sulfolactate; (2R)-3-Sulfolactate; 1,2-Dihydroxy-5-(methylthio)pent-1-en-3-one; 2,3-Diketo-5-methylthiopentyl-1-phosphate; 2-Hydroxy-3-keto-5-methylthiopentenyl-1-phosphate; N-Acyl-L-homoserine lactone; 5'-S-Methyl-5'-thioinosine; gamma-L-Glutamyl-L-2-aminobutyrate; Ophthalmate; S-Methyl-1-thio-D-xylulose 5-phosphate

## Modules complete in this genome
* Cysteine biosynthesis, serine => cysteine (M00021)

## Related pathways
* Glycolysis / Gluconeogenesis; Alanine, aspartate and glutamate metabolism; Glycine, serine and threonine metabolism; Valine, leucine and isoleucine biosynthesis; Taurine and hypotaurine metabolism; Glutathione metabolism; Pyruvate metabolism; Propanoate metabolism; Pantothenate and CoA biosynthesis; Terpenoid backbone biosynthesis; Sulfur metabolism
